Organism: Magnolia biondii
Source: MapMan bin assignment (PLAZA 5.0)

Component (3):
MBI11_g01739_MAGBIO, MBI13_g02373_MAGBIO, MBI19_g47879_MAGBIO

Component (1):
MBI05_g28380_MAGBIO

MapMan bin: RNA biosynthesis > RNA polymerase II-dependent transcription > transcription elongation > SPT6-IWS1 transcription elongation complex
Identifier: 15.3.5.4
Parent bin: RNA biosynthesis > RNA polymerase II-dependent transcription > transcription elongation
Child terms with annotated genes: RNA biosynthesis > RNA polymerase II-dependent transcription > transcription elongation > SPT6-IWS1 transcription elongation complex > component SPT6 (3); RNA biosynthesis > RNA polymerase II-dependent transcription > transcription elongation > SPT6-IWS1 transcription elongation complex > component IWS1 (1)
